Pathway: Caffeine metabolism - Mollisia scopiformis
KEGG pathway psco00232
Organism: Mollisia scopiformis (Eukaryotes > Fungi > Ascomycetes > Leotiomycetes)
Derived from the reference map by orthology, which does not show that the pathway is active here.
Class: Metabolism > Biosynthesis of other secondary metabolites

Reactions
* 1-Methylxanthine => 1-Methyluric acid. 1-Methylxanthine + H2O + Oxygen <=> 1-Methyluric acid + Hydrogen peroxide (R07942, EC 1.17.3.2). Catalysed by xanthine dehydrogenase/oxidase: LY89DRAFT_706582, LY89DRAFT_781300.
* 1,3,7-Trimethyluric acid => 3,6,8-Trimethylallantoin. 1,3,7-Trimethyluric acid + Oxygen + 2 H2O <=> 3,6,8-Trimethylallantoin + CO2 + Hydrogen peroxide (R07981, EC 1.7.3.3). Catalysed by urate oxidase: LY89DRAFT_688903.
* 1,7-Dimethylxanthine => 1,7-Dimethyluric acid. 1,7-Dimethylxanthine + Oxygen + H2O <=> 1,7-Dimethyluric acid + Hydrogen peroxide (R07977, EC 1.17.3.2). Catalysed by xanthine dehydrogenase/oxidase: LY89DRAFT_706582, LY89DRAFT_781300.
* Theobromine => 3,7-Dimethyluric acid. Theobromine + H2O + Oxygen <=> 3,7-Dimethyluric acid + Hydrogen peroxide (R07978, EC 1.17.3.2). Catalysed by xanthine dehydrogenase/oxidase: LY89DRAFT_706582, LY89DRAFT_781300.
* 7-Methylxanthine => 7-Methyluric acid. 7-Methylxanthine + Oxygen + H2O <=> 7-Methyluric acid + Hydrogen peroxide (R07979, EC 1.17.3.2). Catalysed by xanthine dehydrogenase/oxidase: LY89DRAFT_706582, LY89DRAFT_781300.
